Biotin biosynthesis in Acetivibrio straminisolvens JCM 21531

Class: Cofactor biosynthesis. Proteins placed by automatic annotation (unreviewed entries).

Sub-pathway: biotin from 7,8-diaminononanoate
Step 1 of 2: dethiobiotin synthase (EC 6.3.3.3). Genes: bioD (JCM21531_2305, W4V6K4)
  (7R,8S)-7,8-diammoniononanoate + CO2 + ATP = (4R,5S)-dethiobiotin + ADP + phosphate + 3 H(+) [RHEA:15805]
  (7R,8S)-8-amino-7-(carboxyamino)nonanoate + ATP = (4R,5S)-dethiobiotin + ADP + phosphate + H(+) [RHEA:63684]

Not placed at a step:
Other members. Genes: JCM21531_2311 (W4V7P6)
